# Porphyrin metabolism - Thiohalobacter thiocyanaticus
KEGG pathway ttc00860
Organism: Thiohalobacter thiocyanaticus (Prokaryotes > Bacteria > other Gammaproteobacteria > Thiohalobacter)
Derived from the reference map by orthology, which does not show that the pathway is active here.
Class: Metabolism > Metabolism of cofactors and vitamins

## Heme biosynthesis, plants and bacteria, glutamate => heme (module M00121, complete in this genome)
1. L-Glutamate => L-Glutamyl-tRNA(Glu). tRNA(Glu) + L-Glutamate + ATP <=> L-Glutamyl-tRNA(Glu) + Diphosphate + AMP (R05578, EC 6.1.1.17). Catalysed by glutamyl-tRNA synthetase: FOKN1_2256.
2. L-Glutamyl-tRNA(Glu) => (S)-4-Amino-5-oxopentanoate. L-Glutamyl-tRNA(Glu) + NADPH + H+ <=> (S)-4-Amino-5-oxopentanoate + tRNA(Glu) + NADP+ (R04109, EC 1.2.1.70). Catalysed by glutamyl-tRNA reductase: FOKN1_2837.
3. (S)-4-Amino-5-oxopentanoate => 5-Aminolevulinate. 5-Aminolevulinate <=> (S)-4-Amino-5-oxopentanoate (R02272, EC 5.4.3.8). Catalysed by glutamate-1-semialdehyde 2,1-aminomutase: FOKN1_0766.
4. 5-Aminolevulinate => Porphobilinogen. 2 5-Aminolevulinate <=> Porphobilinogen + 2 H2O (R00036, EC 4.2.1.24). Catalysed by porphobilinogen synthase: FOKN1_0270.
5. Porphobilinogen => Hydroxymethylbilane. 4 Porphobilinogen + H2O <=> Hydroxymethylbilane + 4 Ammonia (R00084, EC 2.5.1.61). Catalysed by hydroxymethylbilane synthase: FOKN1_0325.
6. Hydroxymethylbilane => Uroporphyrinogen III. Hydroxymethylbilane <=> Uroporphyrinogen III + H2O (R03165, EC 4.2.1.75). Catalysed by uroporphyrinogen-III synthase: FOKN1_0326.
7. Uroporphyrinogen III => Coproporphyrinogen III. Uroporphyrinogen III <=> Coproporphyrinogen III + 4 CO2 (R03197, EC 4.1.1.37). Catalysed by uroporphyrinogen decarboxylase: FOKN1_0080.
8. Coproporphyrinogen III => Protoporphyrinogen IX. Coproporphyrinogen III + Oxygen <=> Protoporphyrinogen IX + 2 CO2 + 2 H2O (R03220, EC 1.3.3.3). Catalysed by coproporphyrinogen III oxidase: FOKN1_0274. Alternatively: Coproporphyrinogen III + 2 S-Adenosyl-L-methionine <=> Protoporphyrinogen IX + 2 CO2 + 2 L-Methionine + 2 5'-Deoxyadenosine (R06895, EC 1.3.98.3). Catalysed by oxygen-independent coproporphyrinogen III oxidase: FOKN1_1538.
9. Protoporphyrinogen IX => Protoporphyrin. Protoporphyrinogen IX + 3 Acceptor <=> Protoporphyrin + 3 Reduced acceptor (R12605, EC 1.3.99.-). Catalysed by protoporphyrinogen IX oxidase: FOKN1_2763.
10. Protoporphyrin => Heme. Protoporphyrin + Fe2+ <=> Heme + 2 H+ (R00310, EC 4.98.1.1). Catalysed by protoporphyrin/coproporphyrin ferrochelatase: FOKN1_2589.

## Siroheme biosynthesis, glutamyl-tRNA => siroheme (module M00846, complete in this genome)
1. L-Glutamyl-tRNA(Glu) => (S)-4-Amino-5-oxopentanoate. Reaction R04109 (FOKN1_2837), as in step 2 of module M00121.
2. (S)-4-Amino-5-oxopentanoate => 5-Aminolevulinate. Reaction R02272 (FOKN1_0766), as in step 3 of module M00121.
3. 5-Aminolevulinate => Porphobilinogen. Reaction R00036 (FOKN1_0270), as in step 4 of module M00121.
4. Porphobilinogen => Hydroxymethylbilane. Reaction R00084 (FOKN1_0325), as in step 5 of module M00121.
5. Hydroxymethylbilane => Uroporphyrinogen III. Reaction R03165 (FOKN1_0326), as in step 6 of module M00121.
6. Uroporphyrinogen III => Precorrin 2. 2 S-Adenosyl-L-methionine + Uroporphyrinogen III <=> 2 S-Adenosyl-L-homocysteine + Precorrin 2 (R03194, EC 2.1.1.107). Catalysed by uroporphyrin-III C-methyltransferase / precorrin-2 dehydrogenase / sirohydrochlorin ferrochelatase: FOKN1_1967; uroporphyrin-III C-methyltransferase: FOKN1_0460; uroporphyrin-III C-methyltransferase: FOKN1_0327.
7. Precorrin 2 => Sirohydrochlorin. Precorrin 2 + NAD+ <=> Sirohydrochlorin + NADH + H+ (R03947, EC 1.3.1.76). Catalysed by uroporphyrin-III C-methyltransferase / precorrin-2 dehydrogenase / sirohydrochlorin ferrochelatase: FOKN1_1967.
8. Sirohydrochlorin => Siroheme. Siroheme + 2 H+ <=> Fe2+ + Sirohydrochlorin (R02864, EC 4.99.1.4). Catalysed by uroporphyrin-III C-methyltransferase / precorrin-2 dehydrogenase / sirohydrochlorin ferrochelatase: FOKN1_1967; sirohydrochlorin ferrochelatase: FOKN1_2112.

## Further reactions
* Cobyrinate => Cob(II)yrinate a,c diamide. Cobyrinate + 2 L-Glutamine + 2 ATP + 2 H2O <=> Cob(II)yrinate a,c diamide + 2 L-Glutamate + 2 ADP + 2 Orthophosphate (R05815, EC 6.3.5.11). Catalysed by cobyrinic acid a,c-diamide synthase: FOKN1_1958.
* Hydrogenobyrinate => Hydrogenobyrinate a,c diamide. Hydrogenobyrinate + 2 L-Glutamine + 2 ATP + 2 H2O <=> Hydrogenobyrinate a,c diamide + 2 Orthophosphate + 2 L-Glutamate + 2 ADP (R05224, EC 6.3.5.9). Catalysed by cobyrinic acid a,c-diamide synthase: FOKN1_1958.
* Cob(II)yrinate a,c diamide => Adenosyl cobyrinate a,c diamide. 2 ATP + 2 Cob(II)yrinate a,c diamide + [Reduced NADPH---hemoprotein reductase] <=> 2 Triphosphate + 2 Adenosyl cobyrinate a,c diamide + [Oxidized NADPH---hemoprotein reductase] (R12184, EC 2.5.1.17). Catalysed by cob(I)alamin adenosyltransferase: FOKN1_2777.
* Adenosyl cobyrinate a,c diamide => Adenosyl cobyrinate hexaamide. Adenosyl cobyrinate a,c diamide + 4 L-Glutamine + 4 ATP + 4 H2O <=> Adenosyl cobyrinate hexaamide + 4 L-Glutamate + 4 Orthophosphate + 4 ADP (R05225, EC 6.3.5.10). Catalysed by adenosylcobyric acid synthase: FOKN1_2779.
* N1-(5-Phospho-alpha-D-ribosyl)-5,6-dimethylbenzimidazole => alpha-Ribazole. N1-(5-Phospho-alpha-D-ribosyl)-5,6-dimethylbenzimidazole + H2O <=> alpha-Ribazole + Orthophosphate (R04594, EC 3.1.3.73). Catalysed by alpha-ribazole phosphatase: FOKN1_0828.
* Coproporphyrin III => Fe-coproporphyrin III. Fe-coproporphyrin III + 2 H+ <=> Coproporphyrin III + Fe2+ (R11329, EC 4.99.1.9). Catalysed by protoporphyrin/coproporphyrin ferrochelatase: FOKN1_2589.
* Siroheme => 12,18-Didecarboxysiroheme. Siroheme <=> 12,18-Didecarboxysiroheme + 2 CO2 (R12000, EC 4.1.1.111). Catalysed by siroheme decarboxylase: FOKN1_0464, FOKN1_0463, FOKN1_0465, FOKN1_0466.
* Cob(I)yrinate a,c diamide => Adenosyl cobyrinate a,c diamide. Cob(I)yrinate a,c diamide + ATP <=> Adenosyl cobyrinate a,c diamide + Triphosphate (R05220, EC 2.5.1.17). Catalysed by cob(I)alamin adenosyltransferase: FOKN1_2777.
* Uroporphyrinogen I => Coproporphyrinogen I. Uroporphyrinogen I <=> Coproporphyrinogen I + 4 CO2 (R04972, EC 4.1.1.37). Catalysed by uroporphyrinogen decarboxylase: FOKN1_0080.
* Fe2+ => Fe3+. Oxygen + 4 Fe2+ + 4 H+ <=> 4 Fe3+ + 2 H2O (R00078, EC 1.16.3.1). Catalysed by bacterioferritin: FOKN1_2766, FOKN1_0717.
* Heme => Heme O. Heme + H2O + trans,trans-Farnesyl diphosphate <=> Heme O + Diphosphate (R07411, EC 2.5.1.141). Catalysed by heme o synthase: FOKN1_0026.
* Heme O => Heme A. Heme O + H2O + 2 Acceptor <=> Heme A + 2 Reduced acceptor (R07412, EC 1.17.99.9). Catalysed by heme a synthase: FOKN1_0546.
* Heme => Biliverdin-IX-delta + Fe2+. Heme + 3 Reduced acceptor + 3 Oxygen <=> Biliverdin-IX-delta + CO + Fe2+ + 3 Acceptor + 3 H2O (R11816, EC 1.14.99.58). Catalysed by heme oxygenase (biliverdin-IX-beta and delta-forming): FOKN1_1129.
* Heme => Biliverdin-IX-beta + Fe2+. Heme + 3 Reduced acceptor + 3 Oxygen <=> Biliverdin-IX-beta + CO + Fe2+ + 3 Acceptor + 3 H2O (R11817, EC 1.14.99.58). Catalysed by heme oxygenase (biliverdin-IX-beta and delta-forming): FOKN1_1129.
* Dihydro-heme d1 => Heme d1. Dihydro-heme d1 + Acceptor <=> Heme d1 + Reduced acceptor (R12698). Catalysed by dihydro-heme d1 dehydrogenase: FOKN1_0468.
* Cob(I)alamin => Cobamide coenzyme. ATP + Cob(I)alamin <=> Triphosphate + Cobamide coenzyme (R01492, EC 2.5.1.17). Catalysed by cob(I)alamin adenosyltransferase: FOKN1_2777.
* Cobinamide => Adenosyl cobinamide. ATP + Cobinamide <=> Triphosphate + Adenosyl cobinamide (R07268, EC 2.5.1.17). Catalysed by cob(I)alamin adenosyltransferase: FOKN1_2777.

## Modules complete in this genome
* Heme biosynthesis, plants and bacteria, glutamate => heme (M00121)
* Siroheme biosynthesis, glutamyl-tRNA => siroheme (M00846)
